Fatty acid biosynthesis in Rhizophagus irregularis DAOM 181602=DAOM 197198

Class: Lipid metabolism. Proteins placed by automatic annotation (unreviewed entries).

Member: very-long-chain (3R)-3-hydroxyacyl-CoA dehydratase (EC 4.2.1.134). Genes: GLOIN_2v1659423 (U9UPF8)
  a very-long-chain (3R)-3-hydroxyacyl-CoA = a very-long-chain (2E)-enoyl-CoA + H2O [RHEA:45812]
Member: very-long-chain 3-oxoacyl-CoA reductase (EC 1.1.1.330). Genes: GLOIN_2v1525507 (U9V7K7)
  a very-long-chain (3R)-3-hydroxyacyl-CoA + NADP(+) = a very-long-chain 3-oxoacyl-CoA + NADPH + H(+) [RHEA:48680]
